Chlorella Ohadii GEM (fayazsoleymani/c_ohadii_GEM): methylerythritol phosphate pathway I
Organism: Chlorella ohadii
7 reactions and 6 genes.
The model file names no subsystems; reactions are grouped by the subsystem or pathway that their identifiers have in BiGG, VMH, KEGG or MetaCyc, so a group may be only a fragment of its pathway.

1. dimethylallyl-diphosphate:NAD(P)+ oxidoreductase (RXN0-884), EC 1.17.7.4
   (E)-4-hydroxy-3-methylbut-2-en-1-yl diphosphate [cytoplasm] + 2 H+ [cytoplasm] + 2 Reduced-ferredoxins [cytoplasm] + 3.35606e-05 prot_KAI7839639.1 [0] → H2O [cytoplasm] + prenyl diphosphate [cytoplasm] + 2 Oxidized-ferredoxins [cytoplasm]
   Genes: KAI7835626.1

2. 2-C-methyl-D-erythritol 4-phosphate cytidylyltransferase;4-diphosphocytidyl-2C-methyl-D-erythritol synthase (2.7.7.60-RXN), EC 2.7.7.60
   H+ [chloroplast] + 2-C-methyl-D-erythritol 4-phosphate [chloroplast] + CTP [chloroplast] + 4.94631e-05 prot_KAI7846055.1 [0] → 4-(cytidine 5'-diphospho)-2-C-methyl-D-erythritol [chloroplast] + diphosphate [chloroplast]
   Genes: KAI7841727.1

3. 4-diphosphocytidyl-2-C-methyl-D-erythritol kinase;4-(cytidine 5'-diphospho)-2-C-methyl-D-erythritol kinase (2.7.1.148-RXN), EC 2.7.1.148
   ATP [mitochondrion] + 4-(cytidine 5'-diphospho)-2-C-methyl-D-erythritol [mitochondrion] + 0.000114286 prot_KAI7844367.1 [0] → 2-phospho-4-(cytidine 5'-diphospho)-2-C-methyl-D-erythritol [mitochondrion] + ADP [mitochondrion] + H+ [mitochondrion]
   Genes: KAI7843240.1

4. 1-deoxy-D-xylulose-5-phosphate synthase;1-deoxyxylulose-5-phosphate synthase;1-deoxy-D-xylulose 5-phosphate synthase (DXS-RXN), EC 2.2.1.7
   H+ [cytoplasm] + D-glyceraldehyde 3-phosphate [cytoplasm] + pyruvate [cytoplasm] + 5.7044e-05 prot_KAI7845588.1 [0] → CO2 [cytoplasm] + 1-deoxy-D-xylulose 5-phosphate [cytoplasm]
   Genes: KAI7845549.1

5. isopentenyl-diphosphate:NAD(P)+ oxidoreductase (ISPH2-RXN), EC 1.17.7.4
   (E)-4-hydroxy-3-methylbut-2-en-1-yl diphosphate [cytoplasm] + 2 H+ [cytoplasm] + 2 Reduced-ferredoxins [cytoplasm] + 2.64486e-05 prot_KAI7846180.1 [0] → H2O [cytoplasm] + 2 Oxidized-ferredoxins [cytoplasm] + isopentenyl diphosphate [cytoplasm]
   Genes: KAI7835626.1

6. 2C-methyl-D-erythritol 2,4-cyclodiphosphate synthase;2-C-methyl-D-erythritol 2,4-cyclodiphosphate synthase (RXN0-302), EC 4.6.1.12
   2-phospho-4-(cytidine 5'-diphospho)-2-C-methyl-D-erythritol → 2-C-methyl-D-erythritol-2,4-cyclodiphosphate + CMP  (chloroplast)
   Genes: KAI7837806.1

7. 1-deoxy-D-ribulose 5-phosphate reductoisomerase;1-deoxy-D-xylulose 5-phosphate reductoisomerase (DXPREDISOM-RXN), EC 1.1.1.267
   NADP+ [mitochondrion] + 2-C-methyl-D-erythritol4-phosphate [mitochondrion] + 0.000109407 prot_KAI7837626.1 [0] → H+ [mitochondrion] + NADPH [mitochondrion] + 1-deoxy-D-xylulose5-phosphate [mitochondrion]
   Genes: KAI7840335.1 Closed in the default model.

Genes: KAI7835626.1, KAI7841727.1, KAI7843240.1, KAI7845549.1, KAI7837806.1, KAI7840335.1